Solute transport > carrier-mediated transport > APC superfamily > SulP family > molybdate transporter (MOT)
Citrus clementina, MapMan bin assignment (PLAZA 5.0)

Identifier: 24.2.3.1.2
Parent bin: Solute transport > carrier-mediated transport > APC superfamily > SulP family

Genes assigned to this bin (2):
- LOC18037785 (molybdate transporter 2)
- LOC18055071 (molybdate transporter 1)
